Serotonin biosynthesis in Halcyon senegalensis

Class: Aromatic compound metabolism. Proteins placed by automatic annotation (unreviewed entries).

Sub-pathway: serotonin from L-tryptophan
Step 1 of 2: tryptophan 5-monooxygenase (EC 1.14.16.4). Genes: Tph2 (HALSEN_R07916, A0A851YP95), Tph1 (HALSEN_R10602, A0A851YPG0)
  (6R)-L-erythro-5,6,7,8-tetrahydrobiopterin + L-tryptophan + O2 = 5-hydroxy-L-tryptophan + (4aS,6R)-4a-hydroxy-L-erythro-5,6,7,8-tetrahydrobiopterin [RHEA:16709]
